Organism: Pedobacter cryophilus. Proteins placed by automatic annotation (unreviewed entries).

Sub-pathway: menaquinol from 1,4-dihydroxy-2-naphthoate
Step 2 of 2: demethylmenaquinone methyltransferase (EC 2.1.1.163). Genes: ubiE (FA046_12970, A0A4U1BZN2)
  a 2-demethylmenaquinol + S-adenosyl-L-methionine = a menaquinol + S-adenosyl-L-homocysteine + H(+) [RHEA:42640]

Not placed at a step:
Member: futalosine hydrolase (EC 3.2.2.26). Genes: mqnB (FA046_04795, A0A4U1C508)
  futalosine + H2O = dehypoxanthine futalosine + hypoxanthine [RHEA:25904]
Member: aminodeoxyfutalosine synthase (EC 2.5.1.120). Genes: mqnE (FA046_09265, A0A4U1BYH9)
  3-[(1-carboxyvinyl)-oxy]benzoate + S-adenosyl-L-methionine + H2O = 6-amino-6-deoxyfutalosine + hydrogencarbonate + L-methionine + H(+) [RHEA:33075]
Member: 5,8-dihydroxy-2-naphthoate synthase (EC 4.1.99.29). Genes: mqnD (FA046_04800, A0A4U1C9A7)
  cyclic dehypoxanthinylfutalosinate = 1,4-dihydroxy-6-naphthoate + dihydroxyacetone [RHEA:33087]
Member: chorismate dehydratase (EC 4.2.1.151). Genes: mqnA (FA046_09275, A0A4U1BX30)
  chorismate = 3-[(1-carboxyvinyl)-oxy]benzoate + H2O [RHEA:40051]

Pathway: menaquinone biosynthesis (quinol/quinone metabolism) in Pedobacter cryophilus.
